AGORA2 Mageeibacillus indolicus UPII9 5: Starch and sucrose metabolism
Organism: Mageeibacillus indolicus UPII9 5
13 reactions and 7 genes.
Reactions are grouped by the subsystem they have in other AGORA2 strains.

reaction | equation | compartment | EC | gene rule | PMID
AMALT1: Amylomaltase (maltotriose) | Maltose + maltotriose => D-glucose + Maltotetraose | cytoplasm | 2.4.1.25 | HMPREF0868_RS02300 | -
MADGBG: beta-glucosidase (methyl-alpha-D-glucoside) | H2O + alpha-Methyl-D-glucoside <=> D-glucose + methanol | cytoplasm | 3.2.1.21 | HMPREF0868_RS06665 or HMPREF0868_RS06660 | -
MBDGBG: beta-glucosidase | H2O + beta-Methylglucoside <=> D-glucose + methanol | cytoplasm | 3.2.1.21 | HMPREF0868_RS06665 or HMPREF0868_RS06660 | -
MLTP4: Maltose phosphorylase | Maltose + phosphate <=> beta D-Glucose 1-phosphate + D-glucose | cytoplasm | 2.4.1.8 | HMPREF0868_RS04365 and HMPREF0868_RS04365 | -
TREGLUDR2: alpha,alpha-Trehalose:orthophosphate beta-D-glucosyltransferase | phosphate + Trehalose <=> beta D-Glucose 1-phosphate + D-glucose | cytoplasm | 2.4.1.64 | HMPREF0868_RS04365 and HMPREF0868_RS04365 | -
AMALT2: Amylomaltase (maltotetraose) | Maltose + Maltotetraose => D-glucose + maltopentaose | cytoplasm | 2.4.1.25 | HMPREF0868_RS02300 | -
AMALT3: Amylomaltase (maltopentaose) | Maltose + maltopentaose => D-glucose + Maltohexaose | cytoplasm | 2.4.1.25 | HMPREF0868_RS02300 | -
AMALT4: Amylomaltase (maltohexaose) | Maltose + Maltohexaose => D-glucose + maltoheptaose | cytoplasm | 2.4.1.25 | HMPREF0868_RS02300 | -
MLTP1: Maltodextrin phosphorylase (maltopentaose) | maltopentaose + phosphate <=> D-Glucose 1-phosphate + Maltotetraose | cytoplasm | 2.4.1.1 | - | -
BGLA: 1,4-beta-D-Glucan glucohydrolase | cellobiose + H2O => 2 D-glucose | cytoplasm | 3.2.1.21 | HMPREF0868_RS06665 or HMPREF0868_RS06660 | -
GLCS1: glycogen synthase (ADPGlc) | ADP alpha-D-glucoside(2-) => ADP + Glycogen + H+ | cytoplasm | 2.4.1.21 | HMPREF0868_RS04455 | -
GLCP: glycogen phosphorylase | Glycogen + phosphate => D-Glucose 1-phosphate | cytoplasm | - | HMPREF0868_RS05540 | -
MALT: Alpha-Glucosidase | H2O + Maltose => 2 D-glucose | cytoplasm | 3.2.1.20 | HMPREF0868_RS07080 | -

Genes: HMPREF0868_RS02300, HMPREF0868_RS06665, HMPREF0868_RS06660, HMPREF0868_RS05540, HMPREF0868_RS04455, HMPREF0868_RS07080, HMPREF0868_RS04365